ecModel (Yeast-Species-GEMs, ec_Lachancea_thermotolerans_GEM): Endocytosis
Organism: Lachancea thermotolerans
24 reactions and 2 genes.

1. PI 4-P 5-kinase (1-16:0, 2-16:1), nucleus (r_2860), EC 2.7.1.68
   ATP + 1-phosphatidyl-1D-myo-inositol 4-phosphate (1-16:0, 2-16:1) -> ADP + H+ + 1-phosphatidyl-1D-myo-inositol 4,5-bisphosphate (1-16:0, 2-16:1)  (nucleus)
   Genes: C5DKW2_LACTC

2. PI 4-P 5-kinase (1-16:1, 2-16:1), nucleus (r_2861), EC 2.7.1.68
   ATP + 1-phosphatidyl-1D-myo-inositol 4-phosphate (1-16:1, 2-16:1) -> ADP + H+ + 1-phosphatidyl-1D-myo-inositol 4,5-bisphosphate (1-16:1, 2-16:1)  (nucleus)
   Genes: C5DKW2_LACTC

3. PI 4-P 5-kinase (1-18:0, 2-16:1), nucleus (r_2862), EC 2.7.1.68
   ATP + 1-phosphatidyl-1D-myo-inositol 4-phosphate (1-18:0, 2-16:1) -> ADP + H+ + 1-phosphatidyl-1D-myo-inositol 4,5-bisphosphate (1-18:0, 2-16:1)  (nucleus)
   Genes: C5DKW2_LACTC

4. PI 4-P 5-kinase (1-18:1, 2-16:1), nucleus (r_2863), EC 2.7.1.68
   ATP + 1-phosphatidyl-1D-myo-inositol 4-phosphate (1-18:1, 2-16:1) -> ADP + H+ + 1-phosphatidyl-1D-myo-inositol 4,5-bisphosphate (1-18:1, 2-16:1)  (nucleus)
   Genes: C5DKW2_LACTC

5. PI 4-P 5-kinase (1-16:0, 2-18:1), nucleus (r_2864), EC 2.7.1.68
   ATP + 1-phosphatidyl-1D-myo-inositol 4-phosphate (1-16:0, 2-18:1) -> ADP + H+ + 1-phosphatidyl-1D-myo-inositol 4,5-bisphosphate (1-16:0, 2-18:1)  (nucleus)
   Genes: C5DKW2_LACTC

6. PI 4-P 5-kinase (1-16:1, 2-18:1), nucleus (r_2865), EC 2.7.1.68
   ATP + 1-phosphatidyl-1D-myo-inositol 4-phosphate (1-16:1, 2-18:1) -> ADP + H+ + 1-phosphatidyl-1D-myo-inositol 4,5-bisphosphate (1-16:1, 2-18:1)  (nucleus)
   Genes: C5DKW2_LACTC

7. PI 4-P 5-kinase (1-18:0, 2-18:1), nucleus (r_2866), EC 2.7.1.68
   ATP + 1-phosphatidyl-1D-myo-inositol 4-phosphate (1-18:0, 2-18:1) -> ADP + H+ + 1-phosphatidyl-1D-myo-inositol 4,5-bisphosphate (1-18:0, 2-18:1)  (nucleus)
   Genes: C5DKW2_LACTC

8. PI 4-P 5-kinase (1-18:1, 2-18:1), nucleus (r_2867), EC 2.7.1.68
   ATP + 1-phosphatidyl-1D-myo-inositol 4-phosphate (1-18:1, 2-18:1) -> ADP + H+ + 1-phosphatidyl-1D-myo-inositol 4,5-bisphosphate (1-18:1, 2-18:1)  (nucleus)
   Genes: C5DKW2_LACTC

9. PI 4-P 5-kinase (1-16:0, 2-16:1), cell envelope (r_2868), EC 2.7.1.68
   ATP + 1-phosphatidyl-1D-myo-inositol 4-phosphate (1-16:0, 2-16:1) -> H+ + ADP + 1-phosphatidyl-1D-myo-inositol 4,5-bisphosphate (1-16:0, 2-16:1)  (cell envelope)
   Genes: C5DKW2_LACTC

10. PI 4-P 5-kinase (1-16:1, 2-16:1), cell envelope (r_2869), EC 2.7.1.68
   ATP + 1-phosphatidyl-1D-myo-inositol 4-phosphate (1-16:1, 2-16:1) -> H+ + ADP + 1-phosphatidyl-1D-myo-inositol 4,5-bisphosphate (1-16:1, 2-16:1)  (cell envelope)
   Genes: C5DKW2_LACTC

11. PI 4-P 5-kinase (1-18:0, 2-16:1), cell envelope (r_2870), EC 2.7.1.68
   ATP + 1-phosphatidyl-1D-myo-inositol 4-phosphate (1-18:0, 2-16:1) -> H+ + ADP + 1-phosphatidyl-1D-myo-inositol 4,5-bisphosphate (1-18:0, 2-16:1)  (cell envelope)
   Genes: C5DKW2_LACTC

12. PI 4-P 5-kinase (1-18:1, 2-16:1), cell envelope (r_2871), EC 2.7.1.68
   ATP + 1-phosphatidyl-1D-myo-inositol 4-phosphate (1-18:1, 2-16:1) -> H+ + ADP + 1-phosphatidyl-1D-myo-inositol 4,5-bisphosphate (1-18:1, 2-16:1)  (cell envelope)
   Genes: C5DKW2_LACTC

13. PI 4-P 5-kinase (1-16:0, 2-18:1), cell envelope (r_2872), EC 2.7.1.68
   ATP + 1-phosphatidyl-1D-myo-inositol 4-phosphate (1-16:0, 2-18:1) -> H+ + ADP + 1-phosphatidyl-1D-myo-inositol 4,5-bisphosphate (1-16:0, 2-18:1)  (cell envelope)
   Genes: C5DKW2_LACTC

14. PI 4-P 5-kinase (1-16:1, 2-18:1), cell envelope (r_2873), EC 2.7.1.68
   ATP + 1-phosphatidyl-1D-myo-inositol 4-phosphate (1-16:1, 2-18:1) -> H+ + ADP + 1-phosphatidyl-1D-myo-inositol 4,5-bisphosphate (1-16:1, 2-18:1)  (cell envelope)
   Genes: C5DKW2_LACTC

15. PI 4-P 5-kinase (1-18:0, 2-18:1), cell envelope (r_2874), EC 2.7.1.68
   ATP + 1-phosphatidyl-1D-myo-inositol 4-phosphate (1-18:0, 2-18:1) -> H+ + ADP + 1-phosphatidyl-1D-myo-inositol 4,5-bisphosphate (1-18:0, 2-18:1)  (cell envelope)
   Genes: C5DKW2_LACTC

16. PI 4-P 5-kinase (1-18:1, 2-18:1), cell envelope (r_2875), EC 2.7.1.68
   ATP + 1-phosphatidyl-1D-myo-inositol 4-phosphate (1-18:1, 2-18:1) -> H+ + ADP + 1-phosphatidyl-1D-myo-inositol 4,5-bisphosphate (1-18:1, 2-18:1)  (cell envelope)
   Genes: C5DKW2_LACTC

17. PC phospholipase D (1-16:0, 2-16:1), cell envelope (No1) (r_3104No1)
   phosphatidylcholine (1-16:0, 2-16:1) [cell envelope] + H2O [cell envelope] + 0.00029869 prot_C5DIV4 [cytoplasm] -> choline [cell envelope] + H+ [cell envelope] + phosphatidate (1-16:0, 2-16:1) [cell envelope]
   Genes: C5DIV4_LACTC

18. PC phospholipase D (1-16:1, 2-16:1), cell envelope (No1) (r_3105No1)
   H2O [cell envelope] + phosphatidylcholine (1-16:1, 2-16:1) [cell envelope] + 0.00029869 prot_C5DIV4 [cytoplasm] -> choline [cell envelope] + H+ [cell envelope] + phosphatidate (1-16:1, 2-16:1) [cell envelope]
   Genes: C5DIV4_LACTC

19. PC phospholipase D (1-18:0, 2-16:1), cell envelope (No1) (r_3106No1)
   H2O [cell envelope] + phosphatidylcholine (1-18:0, 2-16:1) [cell envelope] + 0.00029869 prot_C5DIV4 [cytoplasm] -> choline [cell envelope] + H+ [cell envelope] + phosphatidate (1-18:0, 2-16:1) [cell envelope]
   Genes: C5DIV4_LACTC

20. PC phospholipase D (1-18:1, 2-16:1), cell envelope (No1) (r_3107No1)
   H2O [cell envelope] + phosphatidylcholine (1-18:1, 2-16:1) [cell envelope] + 0.00029869 prot_C5DIV4 [cytoplasm] -> choline [cell envelope] + H+ [cell envelope] + phosphatidate (1-18:1, 2-16:1) [cell envelope]
   Genes: C5DIV4_LACTC

21. PC phospholipase D (1-16:0, 2-18:1), cell envelope (No1) (r_3108No1)
   H2O [cell envelope] + phosphatidylcholine (1-16:0, 2-18:1) [cell envelope] + 0.00029869 prot_C5DIV4 [cytoplasm] -> choline [cell envelope] + H+ [cell envelope] + phosphatidate (1-16:0, 2-18:1) [cell envelope]
   Genes: C5DIV4_LACTC

22. PC phospholipase D (1-16:1, 2-18:1), cell envelope (No1) (r_3109No1)
   H2O [cell envelope] + phosphatidylcholine (1-16:1, 2-18:1) [cell envelope] + 0.00029869 prot_C5DIV4 [cytoplasm] -> choline [cell envelope] + H+ [cell envelope] + phosphatidate (1-16:1, 2-18:1) [cell envelope]
   Genes: C5DIV4_LACTC

23. PC phospholipase D (1-18:0, 2-18:1), cell envelope (No1) (r_3110No1)
   H2O [cell envelope] + phosphatidylcholine (1-18:0, 2-18:1) [cell envelope] + 0.00029869 prot_C5DIV4 [cytoplasm] -> choline [cell envelope] + H+ [cell envelope] + phosphatidate (1-18:0, 2-18:1) [cell envelope]
   Genes: C5DIV4_LACTC

24. PC phospholipase D (1-18:1, 2-18:1), cell envelope (No1) (r_3111No1)
   H2O [cell envelope] + phosphatidylcholine (1-18:1, 2-18:1) [cell envelope] + 0.00029869 prot_C5DIV4 [cytoplasm] -> choline [cell envelope] + H+ [cell envelope] + phosphatidate (1-18:1, 2-18:1) [cell envelope]
   Genes: C5DIV4_LACTC

Genes: C5DKW2_LACTC, C5DIV4_LACTC